AMP biosynthesis via salvage pathway in Massilia glaciei

Class: Purine metabolism. Proteins placed by automatic annotation (unreviewed entries).

Sub-pathway: AMP from ADP
Step 1 of 1: adenylate kinase (EC 2.7.4.3). Genes: adk (C7C56_006260, A0A2U2I4E8)
  AMP + ATP = 2 ADP [RHEA:12973]
